Clusters of the STRING functional association network
Organism: Cajanus cajan

Mostly uncharacterized, incl. Protein of unknown function DUF3537, and Ras of Complex, Roc, domain of DAPkinase: KK1_032560, KK1_032174, KK1_030241, KK1_028363, KK1_003776, KK1_017263, KK1_018091, KK1_013160, KK1_008482, KK1_009361, KK1_009550
Mixed, incl. Protein of unknown function DUF3537, and Ras of Complex, Roc, domain of DAPkinase: KK1_030241, KK1_028363, KK1_017263, KK1_013160, KK1_008482, KK1_009361
Mixed, incl. Glucosinolate biosynthesis, and Recognition of pollen: KK1_033989, KK1_033926, KK1_032814, KK1_023404, KK1_006215, KK1_046475
Mostly uncharacterized, incl. Egg cell-secreted protein 1.1-1.5, and Determination of bilateral symmetry: KK1_048362, KK1_045609, KK1_043349, KK1_042564, KK1_040104, KK1_038570, KK1_038166, KK1_038164, KK1_036462, KK1_035824, KK1_030006, KK1_029834, KK1_029480, KK1_027904, KK1_027207, KK1_026239, KK1_026247, KK1_025690, KK1_000079, KK1_001992, KK1_015570, KK1_018239, KK1_018240, KK1_018235, KK1_018233, KK1_023755, KK1_024170, KK1_021523, KK1_009770, KK1_010274, KK1_005964, KK1_006894, KK1_008034, KK1_020030, KK1_021331, KK1_021370
Mostly uncharacterized, incl. Egg cell-secreted protein 1.1-1.5, and Determination of bilateral symmetry: KK1_048362, KK1_045609, KK1_043349, KK1_038570, KK1_038166, KK1_036462, KK1_035824, KK1_030006, KK1_029834, KK1_029480, KK1_027904, KK1_027207, KK1_026239, KK1_026247, KK1_025690, KK1_000079, KK1_001992, KK1_015570, KK1_018239, KK1_018240, KK1_018233, KK1_023755, KK1_024170, KK1_021523, KK1_009770, KK1_006894, KK1_008034, KK1_020030
Mixed, incl. Egg cell-secreted protein 1.1-1.5, and Determination of bilateral symmetry: KK1_048362, KK1_043349, KK1_038570, KK1_038166, KK1_036462, KK1_035824, KK1_030006, KK1_029834, KK1_029480, KK1_027904, KK1_027207, KK1_001992, KK1_015570, KK1_018239, KK1_018240, KK1_018233, KK1_023755, KK1_024170, KK1_021523, KK1_009770, KK1_006894, KK1_008034, KK1_020030
Mixed, incl. Egg cell-secreted protein 1.1-1.5, and Determination of bilateral symmetry: KK1_048362, KK1_038570, KK1_038166, KK1_036462, KK1_035824, KK1_029834, KK1_029480, KK1_027904, KK1_027207, KK1_001992, KK1_015570, KK1_018239, KK1_018240, KK1_018233, KK1_024170, KK1_021523, KK1_009770, KK1_020030
Mixed, incl. Sperm capacitation, and Diphthine methylesterase activity: KK1_048362, KK1_038570, KK1_038166, KK1_036462, KK1_035824, KK1_029480, KK1_001992, KK1_018239, KK1_018240, KK1_021523, KK1_009770
Mixed, incl. Sperm capacitation, and Diphthine methylesterase activity: KK1_048362, KK1_038570, KK1_036462, KK1_001992, KK1_021523
Mixed, incl. Protein FAM32A, and B3 domain-containing protein REM16-like: KK1_043349, KK1_030006, KK1_023755, KK1_006894, KK1_008034
Mixed, incl. Rejection of pollen from other species, and Myb/SANT-like DNA-binding domain: KK1_040104, KK1_038164, KK1_018235, KK1_010274, KK1_021370
Mostly uncharacterized, incl. Determination of bilateral symmetry, and Uncharacterized protein At4g22758-like: KK1_043281, KK1_043109, KK1_042843, KK1_042804, KK1_038887, KK1_035368, KK1_035211, KK1_034661, KK1_034202, KK1_029307, KK1_024486, KK1_000066, KK1_002305, KK1_002520, KK1_015507, KK1_022864, KK1_016519, KK1_016569, KK1_016943, KK1_017449, KK1_011794, KK1_021667, KK1_008415, KK1_009842, KK1_007164, KK1_020155
Mixed, incl. Determination of bilateral symmetry, and Uncharacterized protein At4g22758-like: KK1_043281, KK1_043109, KK1_042843, KK1_042804, KK1_035368, KK1_035211, KK1_034202, KK1_029307, KK1_024486, KK1_002520, KK1_016519, KK1_016569, KK1_017449, KK1_021667, KK1_008415, KK1_009842, KK1_007164, KK1_020155
Mixed, incl. Determination of bilateral symmetry, and Ribonuclease III family: KK1_034202, KK1_002520, KK1_016519, KK1_016569, KK1_021667
Mixed, incl. Stomatal closure-related actin-binding protein, and Cytochrome oxidase c subunit VIb: KK1_043109, KK1_042843, KK1_042804, KK1_035211, KK1_024486, KK1_017449
Mixed, incl. Protein LOW PSII ACCUMULATION 3, and Rhodanese-like domain-containing protein STR4-like: KK1_000066, KK1_002305, KK1_022864, KK1_016943, KK1_011794
Haem oxygenase HugZ-like superfamily, and Regulation of chlorophyll biosynthetic process: KK1_036646, KK1_033360, KK1_002794, KK1_003344, KK1_005933
Mixed, incl. Determination of bilateral symmetry, and Zinc knuckle CX2CX4HX4C: KK1_046127, KK1_044408, KK1_035872, KK1_027905, KK1_002279, KK1_021344
Mixed, incl. Response to gamma radiation, and NEMP family: KK1_030979, KK1_029586, KK1_029308, KK1_026440, KK1_025675, KK1_025018, KK1_000620, KK1_003139, KK1_017844, KK1_012438, KK1_013463, KK1_007228, KK1_007346
Mixed, incl. Response to gamma radiation, and NEMP family: KK1_029586, KK1_026440, KK1_025675, KK1_025018, KK1_000620, KK1_003139, KK1_017844
FDF domain, and MOM1: KK1_029536, KK1_028187, KK1_025063, KK1_000598, KK1_023271, KK1_018199
Mixed, incl. KSRP (KHSRP) binds and destabilizes mRNA, and F-box protein SNE/GID2: KK1_040593, KK1_040522, KK1_039200, KK1_037385, KK1_037248, KK1_034090, KK1_033796, KK1_028469, KK1_000782, KK1_001048, KK1_016089, KK1_016802, KK1_012425, KK1_013344, KK1_008545, KK1_009676, KK1_010736, KK1_010910, KK1_020667
Mixed, incl. F-box protein SNE/GID2, and APO domain: KK1_040522, KK1_039200, KK1_037248, KK1_034090, KK1_033796, KK1_001048, KK1_016802, KK1_012425, KK1_008545, KK1_009676, KK1_010736, KK1_010910, KK1_020667
Mixed, incl. F-box protein SNE/GID2, and APO domain: KK1_040522, KK1_037248, KK1_034090, KK1_012425, KK1_008545, KK1_009676, KK1_010736, KK1_010910
CAF1 family ribonuclease, and CRM domain-containing protein At3g25440-like: KK1_040593, KK1_037385, KK1_028469, KK1_000782, KK1_013344
Mostly uncharacterized, incl. LMBR1-like membrane protein, and Atos-like, C-terminal: KK1_044826, KK1_044024, KK1_039460, KK1_039459, KK1_039303, KK1_037503, KK1_036480, KK1_032836, KK1_031511, KK1_031261, KK1_029654, KK1_029023, KK1_028540, KK1_027451, KK1_024610, KK1_000982, KK1_002107, KK1_002455, KK1_002456, KK1_003473, KK1_023587, KK1_018859, KK1_021758, KK1_009348, KK1_010512, KK1_008184, KK1_008185, KK1_019972, KK1_020958
Mostly uncharacterized, incl. Neurobeachin/BDCP, DUF4704, and Ubiquitin-specific peptidase 48: KK1_044826, KK1_044024, KK1_039460, KK1_039459, KK1_039303, KK1_037503, KK1_036480, KK1_032836, KK1_031511, KK1_031261, KK1_029654, KK1_027451, KK1_024610, KK1_000982, KK1_002455, KK1_002456, KK1_003473, KK1_018859, KK1_009348, KK1_010512, KK1_008184, KK1_008185, KK1_020958
Mixed, incl. Ubiquitin-specific peptidase 48, and Bridge-like lipid transfer protein family member 3A/B: KK1_044826, KK1_044024, KK1_039459, KK1_039303, KK1_036480, KK1_031261, KK1_024610, KK1_000982, KK1_002455, KK1_002456, KK1_003473
Mixed, incl. Neurobeachin/BDCP, DUF4704, and Ubiquitin-specific peptidase 48: KK1_044826, KK1_039459, KK1_024610, KK1_000982, KK1_002455, KK1_002456
Mixed, incl. Ubiquitin-specific peptidase 48, and Bridge-like lipid transfer protein family member 3A/B: KK1_044024, KK1_039303, KK1_036480, KK1_031261, KK1_003473
Mixed, incl. DNA replication-independent chromatin assembly, and Pullulanase activity: KK1_039460, KK1_037503, KK1_031511, KK1_029654, KK1_027451, KK1_018859, KK1_009348, KK1_010512, KK1_008184, KK1_008185, KK1_020958
Mixed, incl. Neurobeachin/BDCP, DUF4704, and SPOC domain: KK1_039460, KK1_037503, KK1_029654, KK1_027451, KK1_018859
LMBR1-like membrane protein, and Atos-like, C-terminal: KK1_029023, KK1_028540, KK1_002107, KK1_023587, KK1_021758, KK1_019972
C-terminal domain of Poly(A)-binding protein. Present also in Drosophila hyperplastics discs protein., and DCD domain-containing protein NRP-like: KK1_036260, KK1_032877, KK1_027132, KK1_026853, KK1_005354
Mixed, incl. Replication factor A protein 3, and Amino acid/polyamine transporter 2: KK1_045796, KK1_042775, KK1_001785, KK1_016852, KK1_008336, KK1_009447
Mixed, incl. tRNA uridine(34) hydroxylase, and Organic solute transporter Ostalpha: KK1_047048, KK1_037625, KK1_037618, KK1_030823, KK1_028879, KK1_025911, KK1_024375, KK1_003867, KK1_017571, KK1_018388, KK1_023756, KK1_022579, KK1_008440, KK1_009809, KK1_005266, KK1_005366, KK1_006946, KK1_019892
Mixed, incl. Kelch repeat F-box protein SAGL1-like, and Threonine-type endopeptidase activity: KK1_047048, KK1_030823, KK1_028879, KK1_025911, KK1_024375, KK1_003867, KK1_018388, KK1_022579, KK1_008440, KK1_005366, KK1_019892
Mixed, incl. E3 ligase, CCCH-type zinc finger, and Protein of unknown function DUF3537: KK1_025911, KK1_024375, KK1_003867, KK1_008440, KK1_019892
tRNA uridine(34) hydroxylase, and Methyltransferase small domain: KK1_037625, KK1_023756, KK1_009809, KK1_005266, KK1_006946
Mixed, incl. Tail specific protease, and Regulation of hormone metabolic process: KK1_038685, KK1_033983, KK1_004619, KK1_005593, KK1_006675, KK1_021128
